Pathway: Steroid biosynthesis - Haliotis asinina (tropical abalone)
KEGG pathway hasi00100
Organism: Haliotis asinina (tropical abalone) (Eukaryotes > Animals > other Protostomes > Mollusks)
Projected from a reference pathway through KEGG orthologs, so not all of it need apply to this organism.
Only part of this genome's gene assignments is listed here.
Class: Metabolism > Lipid metabolism

## Cholesterol biosynthesis, FPP => cholesterol (module M00101, partly present)
(1) trans,trans-Farnesyl diphosphate => Presqualene diphosphate. 2 trans,trans-Farnesyl diphosphate <=> Diphosphate + Presqualene diphosphate (R00702, EC 2.5.1.21). Catalysed by farnesyl-diphosphate farnesyltransferase: 137277587.
(2) Presqualene diphosphate => Squalene. Presqualene diphosphate + NADPH + H+ <=> Diphosphate + Squalene + NADP+ (R02872, EC 2.5.1.21). Catalysed by farnesyl-diphosphate farnesyltransferase: 137277587.
(3) Squalene => (S)-2,3-Epoxysqualene. Reaction R02874.
(4) (S)-2,3-Epoxysqualene <=> Lanosterol (R03199, EC 5.4.99.7). Catalysed by lanosterol synthase: 137255643.
(5) Lanosterol => 4,4-Dimethyl-5alpha-cholesta-8,14,24-trien-3beta-ol. Lanosterol + 3 [Reduced NADPH---hemoprotein reductase] + 3 Oxygen <=> 4,4-Dimethyl-5alpha-cholesta-8,14,24-trien-3beta-ol + Formate + 3 [Oxidized NADPH---hemoprotein reductase] + 4 H2O (R05640, EC 1.14.14.154). Catalysed by sterol 14alpha-demethylase: 137256038.
(6) 4,4-Dimethyl-5alpha-cholesta-8,14,24-trien-3beta-ol => 14-Demethyllanosterol. 14-Demethyllanosterol + NADP+ <=> 4,4-Dimethyl-5alpha-cholesta-8,14,24-trien-3beta-ol + NADPH + H+ (R05639, EC 1.3.1.70). Catalysed by Delta14-sterol reductase (lamin-B receptor): 137293597.
(7) 14-Demethyllanosterol => 4alpha-Methylzymosterol-4-carboxylate. 14-Demethyllanosterol + 6 Ferrocytochrome b5 + 3 Oxygen + 6 H+ <=> 4alpha-Methylzymosterol-4-carboxylate + 6 Ferricytochrome b5 + 4 H2O (R07509, EC 1.14.18.9). Catalysed by methylsterol monooxygenase: 137299173.
(8) 4alpha-Methylzymosterol-4-carboxylate => 3-Keto-4-methylzymosterol. 4alpha-Methylzymosterol-4-carboxylate + NADP+ <=> 3-Keto-4-methylzymosterol + NADPH + H+ + CO2 (R07494, EC 1.1.1.170). Catalysed by sterol-4alpha-carboxylate 3-dehydrogenase (decarboxylating): 137274429.
(9) 3-Keto-4-methylzymosterol => 4alpha-Methylzymosterol. 3-Keto-4-methylzymosterol + NADPH + H+ <=> 4alpha-Methylzymosterol + NADP+ (R07495, EC 1.1.1.270). Catalysed by 17beta-estradiol 17-dehydrogenase / 3beta-hydroxysteroid 3-dehydrogenase: 137255940.
(10) 4alpha-Methylzymosterol => 4alpha-Carboxy-5alpha-cholesta-8,24-dien-3beta-ol. 4alpha-Methylzymosterol + 6 Ferrocytochrome b5 + 3 Oxygen + 6 H+ <=> 4alpha-Carboxy-5alpha-cholesta-8,24-dien-3beta-ol + 6 Ferricytochrome b5 + 4 H2O (R12403, EC 1.14.18.9). Catalysed by methylsterol monooxygenase: 137299173.
(11) 4alpha-Carboxy-5alpha-cholesta-8,24-dien-3beta-ol => Zymosterone. 4alpha-Carboxy-5alpha-cholesta-8,24-dien-3beta-ol + NADP+ <=> Zymosterone + NADPH + H+ + CO2 (R12404, EC 1.1.1.170). Catalysed by sterol-4alpha-carboxylate 3-dehydrogenase (decarboxylating): 137274429.
(12) Zymosterone => Zymosterol. Zymosterone + NADPH + H+ <=> Zymosterol + NADP+ (R12405, EC 1.1.1.270). Catalysed by 17beta-estradiol 17-dehydrogenase / 3beta-hydroxysteroid 3-dehydrogenase: 137255940.
(13) Zymosterol <=> 5alpha-Cholest-8-en-3beta-ol. Zymosterol + NADPH + H+ <=> 5alpha-Cholest-8-en-3beta-ol + NADP+ (R07498, EC 1.3.1.72). Catalysed by Delta24-sterol reductase: 137290633.
(14) 5alpha-Cholest-8-en-3beta-ol => Lathosterol. Lathosterol <=> 5alpha-Cholest-8-en-3beta-ol (R03353, EC 5.3.3.5). Catalysed by cholestenol Delta-isomerase: 137296922.
(15) Lathosterol => 7-Dehydrocholesterol. Lathosterol + 2 Ferrocytochrome b5 + Oxygen + 2 H+ <=> 7-Dehydrocholesterol + 2 Ferricytochrome b5 + 2 H2O (R07215, EC 1.14.19.20). Catalysed by Delta7-sterol 5-desaturase: 137287097.
(16) 7-Dehydrocholesterol => Cholesterol. Cholesterol + NAD+ <=> 7-Dehydrocholesterol + NADH + H+ (R01451, EC 1.3.1.21). Catalysed by 7-dehydrocholesterol reductase: 137291510. Alternatively: Cholesterol + NADP+ <=> 7-Dehydrocholesterol + NADPH + H+ (R01456, EC 1.3.1.21). Catalysed by 7-dehydrocholesterol reductase: 137291510.

## Further reactions
- Obtusifoliol => 4alpha-Methyl-5alpha-ergosta-8,14,24(28)-trien-3beta-ol. Obtusifoliol + 3 [Reduced NADPH---hemoprotein reductase] + 3 Oxygen <=> 4alpha-Methyl-5alpha-ergosta-8,14,24(28)-trien-3beta-ol + Formate + 3 [Oxidized NADPH---hemoprotein reductase] + 4 H2O (R05731, EC 1.14.14.154). Catalysed by sterol 14alpha-demethylase: 137256038.
- 4alpha-Methylfecosterol <=> 24-Methylenelophenol (R07484, EC 5.3.3.5). Catalysed by cholestenol Delta-isomerase: 137296922.
- Delta7-Avenasterol => 5-Dehydroavenasterol. Delta7-Avenasterol + 2 Ferrocytochrome b5 + Oxygen + 2 H+ <=> 5-Dehydroavenasterol + 2 Ferricytochrome b5 + 2 H2O (R07486, EC 1.14.19.20). Catalysed by Delta7-sterol 5-desaturase: 137287097.
- 5-Dehydroavenasterol <=> Isofucosterol (R07487, EC 1.3.1.21). Catalysed by 7-dehydrocholesterol reductase: 137291510.
- Isofucosterol => beta-Sitosterol. Isofucosterol + NADPH + H+ <=> beta-Sitosterol + NADP+ (R07488, EC 1.3.1.-). Catalysed by Delta24-sterol reductase: 137290633.
- Episterol => 5-Dehydroepisterol. Episterol + 2 Ferrocytochrome b5 + Oxygen + 2 H+ <=> 5-Dehydroepisterol + 2 Ferricytochrome b5 + 2 H2O (R07491, EC 1.14.19.20). Catalysed by Delta7-sterol 5-desaturase: 137287097.
- 5-Dehydroepisterol <=> 24-Methylenecholesterol (R07492, EC 1.3.1.21). Catalysed by 7-dehydrocholesterol reductase: 137291510.
- 24-Methylenecholesterol => Campesterol. 24-Methylenecholesterol + NADPH + H+ <=> Campesterol + NADP+ (R07493, EC 1.3.1.-). Catalysed by Delta24-sterol reductase: 137290633.
- Vitamin D3 => Calcidiol. Calcidiol + [Oxidized NADPH---hemoprotein reductase] + H2O <=> Vitamin D3 + [Reduced NADPH---hemoprotein reductase] + Oxygen (R03611, EC 1.14.14.24). Catalysed by vitamin D 25-hydroxylase: 137256377.
- Episterol => 5,7,24(28)-Ergostatrienol. Episterol + 2 Ferrocytochrome b5 + Oxygen + 2 H+ <=> 5,7,24(28)-Ergostatrienol + 2 Ferricytochrome b5 + 2 H2O (R07505). Catalysed by Delta7-sterol 5-desaturase: 137287097.
- 24-Methylenecholesterol => 24-epi-Campesterol. 24-Methylenecholesterol + NADPH + H+ <=> 24-epi-Campesterol + NADP+ (R11096, EC 1.3.1.-). Catalysed by Delta24-sterol reductase: 137290633.
- Lanosterol <=> 24,25-Dihydrolanosterol. Lanosterol + NADPH + H+ <=> 24,25-Dihydrolanosterol + NADP+ (R03689, EC 1.3.1.72). Catalysed by Delta24-sterol reductase: 137290633.
- Lanosterol => 4,4-Dimethyl-5alpha-cholesta-8,14,24-trien-3beta-ol. Lanosterol + 6 Reduced ferredoxin + 6 H+ + 3 Oxygen <=> 4,4-Dimethyl-5alpha-cholesta-8,14,24-trien-3beta-ol + Formate + 6 Oxidized ferredoxin + 4 H2O (R12323, EC 1.14.15.36). Catalysed by sterol 14alpha-demethylase: 137256038.
- 14-Demethyllanosterol <=> 4,4-Dimethyl-5alpha-cholesta-8-en-3beta-ol. 14-Demethyllanosterol + NADPH + H+ <=> 4,4-Dimethyl-5alpha-cholesta-8-en-3beta-ol + NADP+ (R07499, EC 1.3.1.72). Catalysed by Delta24-sterol reductase: 137290633.
- Zymosterol <=> 5alpha-Cholesta-7,24-dien-3beta-ol (R04804, EC 5.3.3.5). Catalysed by cholestenol Delta-isomerase: 137296922.
- 7-Dehydrodesmosterol <=> 7-Dehydrocholesterol. 7-Dehydrodesmosterol + NADPH + H+ <=> 7-Dehydrocholesterol + NADP+ (R07507, EC 1.3.1.72). Catalysed by Delta24-sterol reductase: 137290633.
- Lathosterol <=> 5alpha-Cholesta-7,24-dien-3beta-ol. Lathosterol + NADP+ <=> 5alpha-Cholesta-7,24-dien-3beta-ol + NADPH + H+ (R05703, EC 1.3.1.72). Catalysed by Delta24-sterol reductase: 137290633.
- Cholesterol <=> Desmosterol. Cholesterol + NADP+ <=> Desmosterol + H+ + NADPH (R01457, EC 1.3.1.72). Catalysed by Delta24-sterol reductase: 137290633.
- Cholesterol <=> Cholesterol ester. Acyl-CoA + Cholesterol <=> CoA + Cholesterol ester (R01461, EC 2.3.1.26). Catalysed by sterol O-acyltransferase: 137255746.
- Cholesterol ester => Cholesterol. Cholesterol ester + H2O <=> Cholesterol + Fatty acid (R01462, EC 3.1.1.13). Catalysed by bile salt-stimulated lipase: 137268587.
